Multi-process regulation > phosphatidylinositol and inositol phosphate system > degradation > 5-phosphatase activities > type-I inositol-polyphosphate 5-phosphatase
Setaria italica, MapMan bin assignment (PLAZA 5.0)

Identifier: 27.5.2.4.1
Parent bin: Multi-process regulation > phosphatidylinositol and inositol phosphate system > degradation > 5-phosphatase activities

Genes assigned to this bin (20):
Seita.1G323000, Seita.2G050300, Seita.2G143400, Seita.2G196700, Seita.3G062800, Seita.3G165800, Seita.3G165900, Seita.3G198800, Seita.4G092900, Seita.5G129900, Seita.5G296200, Seita.5G357200, Seita.6G152300, Seita.7G307600, Seita.8G006600, Seita.9G059000, Seita.9G148100, Seita.9G265800, Seita.9G475400, Seita.9G532800
